Organism: Prosthecochloris aestuarii DSM 271. Proteins placed by automatic annotation (unreviewed entries).

Sub-pathway: L-histidine from 5-phospho-alpha-D-ribose 1-diphosphate
Step 5 of 9: imidazole glycerol-phosphate synthase (EC 4.3.2.10); glutaminase (EC 3.5.1.2). Genes: hisH (Paes_0438, B4S4Z7)
  5-[(5-phospho-1-deoxy-D-ribulos-1-ylimino)methylamino]-1-(5-phospho-beta-D-ribosyl)imidazole-4-carboxamide + L-glutamine = D-erythro-1-(imidazol-4-yl)glycerol 3-phosphate + 5-amino-1-(5-phospho-beta-D-ribosyl)imidazole-4-carboxamide + L-glutamate + H(+) [RHEA:24793]
  L-glutamine + H2O = L-glutamate + NH4(+) [RHEA:15889]
Step 8 of 9: histidinol-phosphatase (EC 3.1.3.15). Genes: Paes_1542 (B4S925)
  L-histidinol phosphate + H2O = L-histidinol + phosphate [RHEA:14465]
Step 9 of 9: histidinol dehydrogenase (EC 1.1.1.23). Genes: hisD (Paes_0693, B4S6I5)
  L-histidinol + 2 NAD(+) + H2O = L-histidine + 2 NADH + 3 H(+) [RHEA:20641]

Pathway: L-histidine biosynthesis (amino-acid biosynthesis) in Prosthecochloris aestuarii DSM 271.
